A KEGG organism pathway
Organism: Acinetobacter bouvetii (Prokaryotes > Bacteria > other Gammaproteobacteria > Acinetobacter)
Projected from a reference pathway through KEGG orthologs, so not all of it need apply to this organism.

Reaction sequence 1:
1) D-Fructose 6-phosphate => D-Glucosamine 6-phosphate. L-Glutamine + D-Fructose 6-phosphate <=> L-Glutamate + D-Glucosamine 6-phosphate (R00768, EC 2.6.1.16). Catalysed by glutamine---fructose-6-phosphate transaminase (isomerizing): glmS (ACBO_00860).
2) D-Glucosamine 6-phosphate <=> alpha-D-Glucosamine 1-phosphate. alpha-D-Glucosamine 1-phosphate <=> D-Glucosamine 6-phosphate (R02060, EC 5.4.2.10). Catalysed by phosphoglucosamine mutase: glmM (ACBO_29700).
3) alpha-D-Glucosamine 1-phosphate => N-Acetyl-alpha-D-glucosamine 1-phosphate. Acetyl-CoA + alpha-D-Glucosamine 1-phosphate <=> CoA + N-Acetyl-alpha-D-glucosamine 1-phosphate (R05332, EC 2.3.1.157). Catalysed by bifunctional UDP-N-acetylglucosamine pyrophosphorylase / glucosamine-1-phosphate N-acetyltransferase: glmU (ACBO_00870).
4) N-Acetyl-alpha-D-glucosamine 1-phosphate => UDP-N-acetyl-alpha-D-glucosamine. UTP + N-Acetyl-alpha-D-glucosamine 1-phosphate <=> Diphosphate + UDP-N-acetyl-alpha-D-glucosamine (R00416, EC 2.7.7.23). Catalysed by bifunctional UDP-N-acetylglucosamine pyrophosphorylase / glucosamine-1-phosphate N-acetyltransferase: glmU.
5) UDP-N-acetyl-alpha-D-glucosamine => UDP-N-acetyl-3-(1-carboxyvinyl)-D-glucosamine. Phosphoenolpyruvate + UDP-N-acetyl-alpha-D-glucosamine <=> UDP-N-acetyl-3-(1-carboxyvinyl)-D-glucosamine + Orthophosphate (R00660, EC 2.5.1.7). Catalysed by UDP-N-acetylglucosamine 1-carboxyvinyltransferase: murA (ACBO_06330).
6) UDP-N-acetyl-3-(1-carboxyvinyl)-D-glucosamine => UDP-N-acetylmuramate. UDP-N-acetylmuramate + NAD+ <=> UDP-N-acetyl-3-(1-carboxyvinyl)-D-glucosamine + NADH + H+ (R03191, EC 1.3.1.98). Catalysed by UDP-N-acetylmuramate dehydrogenase: murB (ACBO_18870). Alternatively: UDP-N-acetylmuramate + NADP+ <=> UDP-N-acetyl-3-(1-carboxyvinyl)-D-glucosamine + NADPH + H+ (R03192, EC 1.3.1.98). Catalysed by UDP-N-acetylmuramate dehydrogenase: murB.

Reaction sequence 2:
1) 1,6-Anhydro-N-acetyl-beta-muramate => N-Acetylmuramic acid 6-phosphate. ATP + 1,6-Anhydro-N-acetyl-beta-muramate + H2O <=> ADP + N-Acetylmuramic acid 6-phosphate (R12755, EC 2.7.1.170). Catalysed by anhydro-N-acetylmuramic acid kinase: anmK (ACBO_30780).
2) N-Acetylmuramic acid 6-phosphate => N-Acetylmuramate. N-Acetylmuramic acid 6-phosphate + H2O <=> N-Acetylmuramate + Orthophosphate (R11785, EC 3.1.3.105). Catalysed by N-acetyl-D-muramate 6-phosphate phosphatase: gph2 (ACBO_30520).
3) N-Acetylmuramate => N-Acetylmuramic acid alpha-1-phosphate. N-Acetylmuramate + ATP <=> N-Acetylmuramic acid alpha-1-phosphate + ADP (R11024, EC 2.7.1.221). Catalysed by N-acetylmuramate 1-kinase: ACBO_19530.
4) N-Acetylmuramic acid alpha-1-phosphate => UDP-N-acetylmuramate. N-Acetylmuramic acid alpha-1-phosphate + UTP <=> UDP-N-acetylmuramate + Diphosphate (R11025, EC 2.7.7.99). Catalysed by N-acetyl-alpha-D-muramate 1-phosphate uridylyltransferase: mpg1 (ACBO_19520).

Reaction sequence 3 (genes listed for only part of it):
1) alpha-D-Glucose => alpha-D-Glucose 6-phosphate. Reaction R01786 or R02189. No gene is listed for this step.
2) alpha-D-Glucose 6-phosphate <=> D-Glucose 1-phosphate. D-Glucose 1-phosphate <=> alpha-D-Glucose 6-phosphate (R00959, EC 5.4.2.2). Catalysed by phosphomannomutase / phosphoglucomutase: algC (ACBO_07390).
3) D-Glucose 1-phosphate <=> UDP-glucose. UTP + D-Glucose 1-phosphate <=> Diphosphate + UDP-glucose (R00289, EC 2.7.7.9). Catalysed by UTP--glucose-1-phosphate uridylyltransferase: galU (ACBO_00810).

Further reactions:
* UDP-glucose => UDP-glucuronate. UDP-glucose + H2O + 2 NAD+ <=> UDP-glucuronate + 2 NADH + 2 H+ (R00286, EC 1.1.1.22). Catalysed by UDPglucose 6-dehydrogenase: udg (ACBO_00820).
* D-Mannose 6-phosphate <=> D-Mannose 1-phosphate (R01818, EC 5.4.2.8). Catalysed by phosphomannomutase: manB (ACBO_00850); phosphomannomutase / phosphoglucomutase: algC.
* UDP-glucose <=> UDP-alpha-D-galactose (R00291, EC 5.1.3.2). Catalysed by UDP-glucose 4-epimerase: galE_1 (ACBO_00840), galE_2 (ACBO_17020).
* UDP-N-acetyl-alpha-D-glucosamine <=> UDP-N-acetyl-D-galactosamine (R00418, EC 5.1.3.7). Catalysed by UDP-N-acetylglucosamine/UDP-N-acetyl-alpha-D-glucosaminouronate 4-epimerase: wbpP_1 (ACBO_00640), wbpP_2 (ACBO_00730).
* N-Acetyl-D-glucosamine => N-Acetyl-alpha-D-glucosamine 1-phosphate. N-Acetyl-D-glucosamine + ATP <=> N-Acetyl-alpha-D-glucosamine 1-phosphate + ADP (R08968, EC 2.7.1.162, 2.7.1.-). Catalysed by N-acetylmuramate 1-kinase: ACBO_19530.
* Chitobiose => N-Acetyl-D-glucosamine. Chitobiose + H2O <=> 2 N-Acetyl-D-glucosamine (R00022, EC 3.2.1.52). Catalysed by beta-N-acetylhexosaminidase: nagZ (ACBO_26560).
* alpha-D-Glucose 6-phosphate <=> beta-D-Fructose 6-phosphate (R02740, EC 5.3.1.9). Catalysed by glucose-6-phosphate isomerase: pgi (ACBO_00830).
* alpha-D-Glucose 6-phosphate <=> D-Fructose 6-phosphate (R13199, EC 5.3.1.9). Catalysed by glucose-6-phosphate isomerase: pgi.

Other genes on the map:
* wbpO_1 (ACBO_00630): nucleotide sugar dehydrogenase [K02474; EC 1.1.1.136, 1.1.1.-]
* wbpO_2 (ACBO_00720): nucleotide sugar dehydrogenase [K02474; EC 1.1.1.136, 1.1.1.-]

Compounds on the reference map, across all species:
UDP-glucose; D-Glucose; UDP-N-acetyl-alpha-D-glucosamine; UDP-alpha-D-galactose; D-Fructose 6-phosphate; D-Fructose; GDP-mannose; D-Glucose 1-phosphate; CMP-N-acetylneuraminate; N-Acetyl-D-glucosamine; D-Mannose; UDP-glucuronate; D-Xylose; UDP-D-xylose; D-Glucuronate; UDP-N-acetyl-D-galactosamine; D-Arabinose; L-Arabinose; alpha-D-Glucose; N-Acetylneuraminate; D-Mannose 6-phosphate; GDP-L-fucose; D-Glucosamine; D-Galacturonate; D-Glucosamine 6-phosphate; N-Acetyl-D-glucosamine 6-phosphate; GDP-glucose; alpha-D-Galactose 1-phosphate; Chitin; ADP-glucose; CDP-glucose; UDP-D-galacturonate; D-Mannose 1-phosphate; N-Acetyl-D-mannosamine; alpha-D-Glucose 6-phosphate; Pectin; Chitosan; UDP-L-arabinose; GDP-D-mannuronate; alpha-D-Galactose; Ferricytochrome b5; Ferrocytochrome b5; L-Fucose; UDP-N-acetylmuramate; N-Acetyl-D-galactosamine; UDP-N-acetyl-D-mannosamine; CDP-4-dehydro-6-deoxy-D-glucose; GDP-4-dehydro-6-deoxy-D-mannose; UDP-apiose; Chitobiose; CDP-abequose; UDP-L-rhamnose; GDP-L-galactose; 1,4-beta-D-Xylan; Arabinan; N-Acetylmuramate; GDP-6-deoxy-D-talose; L-Fucose 1-phosphate; GDP-6-deoxy-D-mannose; N-Glycoloyl-neuraminate; CDP-3,6-dideoxy-D-glucose; CDP-3,6-dideoxy-D-mannose; CMP-N-glycoloylneuraminate; UDP-alpha-D-galactofuranose; beta-L-Arabinose 1-phosphate; 1-Phospho-alpha-D-galacturonate; UDP-4-dehydro-6-deoxy-D-glucose; N-Acetyl-D-mannosamine 6-phosphate; CDP-4-dehydro-3,6-dideoxy-D-glucose; N-Acetyl-alpha-D-glucosamine 1-phosphate; UDP-N-acetyl-2-amino-2-deoxy-D-glucuronate; UDP-2-acetamido-4-dehydro-2,6-dideoxyglucose; UDP-2-acetamido-4-amino-2,4,6-trideoxy-alpha-D-glucose; UDP-N-acetyl-3-(1-carboxyvinyl)-D-glucosamine; D-Glucuronate 1-phosphate; D-Glucosaminide; alpha-D-Glucosamine 1-phosphate; UDP-N-acetyl-D-mannosaminouronate; N-Acetylneuraminate 9-phosphate; D-Galactosamine 6-phosphate; UDP-6-sulfoquinovose; UDP-N-acetyl-D-galactosaminuronic acid; GDP-L-gulose; UDP-L-Ara4N; UDP-L-Ara4FN; UDP-L-Ara4O; Undecaprenyl phosphate alpha-L-Ara4FN; Undecaprenyl phosphate alpha-L-Ara4N; alpha-D-Arabinopyranose 1-phosphate; N-Acetylmuramic acid 6-phosphate; GDP-D-arabinopyranose; CDP-4-dehydro-3,6-dideoxy-D-glucose epimer; CDP-ascarylose; UDP-4-keto-rhamnose; N-Acetyl-alpha-D-galactosamine 1-phosphate; UDP-L-arabinofuranose; UDP-2,3-diacetamido-2,3-dideoxy-alpha-D-glucuronate; UDP-2,3-diacetamido-2,3-dideoxy-alpha-D-mannuronate; 1,6-Anhydro-N-acetyl-beta-muramate; UDP-2-acetamido-2,6-dideoxy-beta-L-arabino-hexos-4-ulose; UDP-4-amino-4,6-dideoxy-N-acetyl-beta-L-altrosamine; UDP-2,4-bis(acetamido)-2,4,6-trideoxy-beta-L-altropyranose; 2,4-Bis(acetamido)-2,4,6-trideoxy-beta-L-altropyranose; Pseudaminic acid; CMP-pseudaminic acid; UDP-N,N'-diacetylbacillosamine; UDP-2-acetamido-3-amino-2,3-dideoxy-alpha-D-glucuronate; UDP-2-acetamido-2-deoxy-alpha-D-ribo-hex-3-uluronate; N,N'-Diacetyllegionaminate; CMP-N,N'-diacetyllegionaminate; 2,4-Diacetamido-2,4,6-trideoxy-D-mannopyranose; GDP-4-amino-4,6-dideoxy-alpha-D-mannose; GDP-4-acetamido-4,6-dideoxy-alpha-D-mannose; 3-Deoxy-D-glycero-D-galacto-non-2-ulopyranosonate; N-Acetylmuramic acid alpha-1-phosphate; 3-Deoxy-D-glycero-D-galacto-non-2-ulopyranosonate 9-phosphate; CMP-3-deoxy-D-glycero-D-galacto-non-2-ulopyranosonate; alpha-D-Galactosamine 1-phosphate

Name of this pathway: Amino sugar and nucleotide sugar metabolism - Acinetobacter bouvetii
KEGG pathway abou00520
Class: Metabolism > Carbohydrate metabolism

Modules complete in this genome:
* UDP-GlcNAc biosynthesis, prokaryotes, Fru-6P => UDP-GlcNAc (M00909)
* UDP-MurNAc biosynthesis, Fru-6P => UDP-MurNAc (M00995)
* UDP-MurNAc biosynthesis, anhMurNAc => UDP-MurNAc (M00996)

Related pathways:
* Glycolysis / Gluconeogenesis; Pentose and glucuronate interconversions; Fructose and mannose metabolism; Galactose metabolism; Ascorbate and aldarate metabolism; Starch and sucrose metabolism; Polyketide sugar unit biosynthesis; Acarbose and validamycin biosynthesis; Lipopolysaccharide biosynthesis; Peptidoglycan biosynthesis
